UDP-sugars interconversion

Organism: Oropetium thomaeum
Source: OthomaeumCyc enzyme list, placed on PMN pathways by enzyme name (computationally predicted pathway/genome database)

Identifier: PWY-5114
Pathway class: Metabolite Interconversion; UDP-sugar Biosynthesis
Sub-pathways: UDP-α-D-galacturonate biosynthesis I (from UDP-D-glucuronate); UDP-α-D-xylose biosynthesis; UDP-β-L-arabinose biosynthesis I (from UDP-α-D-xylose); UDP-β-L-rhamnose biosynthesis
Linked pathways: UDP-α-D-galacturonate -> UDP-α-D-galacturonate biosynthesis II (from D-galacturonate); UDP-β-L-arabinopyranose -> UDP-β-L-arabinose biosynthesis II (from β-L-arabinose)
Evidence in the reference record: computational

Summary (from the reference record of this pathway):
This super-pathway shows the interconnectivity of UDP-sugars in plants. For additional details on the various sugars, see the individual subpathways.

Reaction steps:
[UDP-β-L-rhamnose biosynthesis]
1. UDP-α-D-glucose => H2O + UDP-4-dehydro-6-deoxy-α-D-glucose (EC 4.2.1.76; UDP-GLUCOSE-46-DEHYDRATASE-RXN)
   enzyme: UDP-glucose 4,6-dehydratase, encoded by Oropetium_20150105_18983, Oropetium_20150105_00896
2. UDP-4-dehydro-6-deoxy-α-D-glucose <=> UDP-4-dehydro-β-L-rhamnose (EC 5.1.3; RXN-18332)
   enzyme: UDP-4-dehydro-6-deoxy-alpha-D-glucose 3,5-epimerase, encoded by Oropetium_20150105_18983, Oropetium_20150105_00896
3. UDP-4-dehydro-β-L-rhamnose + NADPH + H+ => UDP-β-L-rhamnose + NADP+ (EC 1.1.1; RXN-10740)
   enzyme: UDP-4-keto-rhamnose-4-keto-reductase, encoded by Oropetium_20150105_18983, Oropetium_20150105_00896
[UDP-α-D-glucuronate biosynthesis (from UDP-glucose)]
4. UDP-α-D-glucose + H2O + 2 NAD+ => UDP-α-D-glucuronate + 2 NADH + 3 H+ (EC 1.1.1.22; UGD-RXN)
   enzyme: UDP-glucose 6-dehydrogenase, encoded by Oropetium_20150105_00483, Oropetium_20150105_13768, Oropetium_20150105_19038, Oropetium_20150105_19037, Oropetium_20150105_07617, Oropetium_20150105_08494
[UDP-α-D-xylose biosynthesis]
5. UDP-α-D-glucuronate + H+ => UDP-α-D-xylose + CO2 (EC 4.1.1.35; UDP-GLUCURONATE-DECARBOXYLASE-RXN)
   enzyme: UDP-xylose synthase, encoded by Oropetium_20150105_00895, Oropetium_20150105_18816, Oropetium_20150105_18815, Oropetium_20150105_10055, Oropetium_20150105_05322, Oropetium_20150105_00924, Oropetium_20150105_22296
[UDP-D-apiose biosynthesis (from UDP-D-glucuronate)]
6. H+ + UDP-α-D-glucuronate => UDP-D-apiose + CO2 (EC 4.1.1; RXN-7770)
[UDP-α-D-galacturonate biosynthesis I (from UDP-D-glucuronate)]
7. UDP-α-D-glucuronate => UDP-α-D-galacturonate (EC 5.1.3.6; UDP-GLUCURONATE-4-EPIMERASE-RXN)
   enzyme: UDP-glucuronate 4-epimerase, encoded by Oropetium_20150105_00700, Oropetium_20150105_17282, Oropetium_20150105_24261, Oropetium_20150105_04465, Oropetium_20150105_14726
[UDP-β-L-arabinose biosynthesis I (from UDP-α-D-xylose)]
8. UDP-α-D-xylose <=> UDP-β-L-arabinopyranose (EC 5.1.3.5; UDP-ARABINOSE-4-EPIMERASE-RXN)
   enzyme: UDP-xylose 4-epimerase, encoded by Oropetium_20150105_01705, Oropetium_20150105_22512, Oropetium_20150105_23283

Genes (23): Oropetium_20150105_18983, Oropetium_20150105_00896, Oropetium_20150105_00483, Oropetium_20150105_13768, Oropetium_20150105_19038, Oropetium_20150105_19037, Oropetium_20150105_07617, Oropetium_20150105_08494, Oropetium_20150105_00895, Oropetium_20150105_18816, Oropetium_20150105_18815, Oropetium_20150105_10055, Oropetium_20150105_05322, Oropetium_20150105_00924, Oropetium_20150105_22296, Oropetium_20150105_00700, Oropetium_20150105_17282, Oropetium_20150105_24261, Oropetium_20150105_04465, Oropetium_20150105_14726, Oropetium_20150105_01705, Oropetium_20150105_22512, Oropetium_20150105_23283
